Fatty acid beta-oxidation in Flavobacterium alkalisoli

Class: Lipid metabolism. Proteins placed by automatic annotation (unreviewed entries).

Member: 3-hydroxyacyl-CoA dehydrogenase (EC 1.1.1.35). Genes: FUA48_10525 (A0A5B9FW57)
  a (3S)-3-hydroxyacyl-CoA + NAD(+) = a 3-oxoacyl-CoA + NADH + H(+) [RHEA:22432]
